Organism: Pajaroellobacter abortibovis. Proteins placed by automatic annotation (unreviewed entries).

Sub-pathway: 2-hydroxy-3-oxobutyl phosphate from D-ribulose 5-phosphate
Step 1 of 1: 3,4-dihydroxy-2-butanone-4-phosphate synthase (EC 4.1.99.12). Genes: ribB (BCY86_01670, A0A1L6MVF8)
  D-ribulose 5-phosphate = (2S)-2-hydroxy-3-oxobutyl phosphate + formate + H(+) [RHEA:18457]

Sub-pathway: 5-amino-6-(D-ribitylamino)uracil from GTP
Step 1 of 4: GTP cyclohydrolase II (EC 3.5.4.25). Genes: ribA (BCY86_08160, A0A1L6MYZ2)
  GTP + 4 H2O = 2,5-diamino-6-hydroxy-4-(5-phosphoribosylamino)-pyrimidine + formate + 2 phosphate + 3 H(+) [RHEA:23704]
Step 2 of 4: diaminohydroxyphosphoribosylaminopyrimidine deaminase (EC 3.5.4.26); 5-amino-6-(5-phosphoribosylamino)uracil reductase (EC 1.1.1.193). Genes: BCY86_05915 (A0A1L6MXR5)
  2,5-diamino-6-hydroxy-4-(5-phosphoribosylamino)-pyrimidine + H2O + H(+) = 5-amino-6-(5-phospho-D-ribosylamino)uracil + NH4(+) [RHEA:21868]
  5-amino-6-(5-phospho-D-ribitylamino)uracil + NADP(+) = 5-amino-6-(5-phospho-D-ribosylamino)uracil + NADPH + H(+) [RHEA:17845]

Sub-pathway: riboflavin from 2-hydroxy-3-oxobutyl phosphate and 5-amino-6-(D-ribitylamino)uracil
Step 1 of 2: 6,7-dimethyl-8-ribityllumazine synthase (EC 2.5.1.78). Genes: ribH (BCY86_01665, A0A1L6MVG3)
  (2S)-2-hydroxy-3-oxobutyl phosphate + 5-amino-6-(D-ribitylamino)uracil = 6,7-dimethyl-8-(1-D-ribityl)lumazine + phosphate + 2 H2O + H(+) [RHEA:26152]

Pathway: riboflavin biosynthesis (cofactor biosynthesis) in Pajaroellobacter abortibovis.
